Organism: Cenchrus purpureus
Source: MapMan bin assignment (PLAZA 5.0)

Genes assigned to this bin (7):
GWHGAORA005591, GWHGAORA010910, GWHGAORA043014, GWHGAORA005485, GWHGAORA010909, GWHGAORA005484, GWHGAORA043013

MapMan bin: Protein translocation > nucleus > nucleocytoplasmic transport > nuclear pore complex (NPC) > outer ring > scaffold nucleoporin (ALADIN)
Identifier: 23.5.1.1.1.8
Parent bin: Protein translocation > nucleus > nucleocytoplasmic transport > nuclear pore complex (NPC) > outer ring
